L-histidine biosynthesis in Leucobacter chromiiresistens

Class: Amino-acid biosynthesis. Proteins placed by automatic annotation (unreviewed entries).

Sub-pathway: L-histidine from 5-phospho-alpha-D-ribose 1-diphosphate
Step 1 of 9: ATP phosphoribosyltransferase (EC 2.4.2.17). Genes: hisG (NS354_04195, A0A147EPX1)
  1-(5-phospho-beta-D-ribosyl)-ATP + diphosphate = 5-phospho-alpha-D-ribose 1-diphosphate + ATP [RHEA:18473]
Step 2 of 9: phosphoribosyl-ATP diphosphatase (EC 3.6.1.31). Genes: hisE (NS354_04200, A0A147EQE1)
  1-(5-phospho-beta-D-ribosyl)-ATP + H2O = 1-(5-phospho-beta-D-ribosyl)-5'-AMP + diphosphate + H(+) [RHEA:22828]
Step 3 of 9: phosphoribosyl-AMP cyclohydrolase (EC 3.5.4.19); phosphoribosyl-ATP diphosphatase (EC 3.6.1.31). Genes: hisI (NS354_04185, A0A147EQ45)
  1-(5-phospho-beta-D-ribosyl)-5'-AMP + H2O = 1-(5-phospho-beta-D-ribosyl)-5-[(5-phospho-beta-D-ribosylamino)methylideneamino]imidazole-4-carboxamide [RHEA:20049]
  1-(5-phospho-beta-D-ribosyl)-ATP + H2O = 1-(5-phospho-beta-D-ribosyl)-5'-AMP + diphosphate + H(+) [RHEA:22828]
Step 4 of 9: 1-(5-phosphoribosyl)-5-[(5-phosphoribosylamino)methylideneamino]imidazole-4-carboxamide isomerase (EC 5.3.1.16). Genes: hisA (NS354_03395, A0A147ERB3)
  1-(5-phospho-beta-D-ribosyl)-5-[(5-phospho-beta-D-ribosylamino)methylideneamino]imidazole-4-carboxamide = 5-[(5-phospho-1-deoxy-D-ribulos-1-ylimino)methylamino]-1-(5-phospho-beta-D-ribosyl)imidazole-4-carboxamide [RHEA:15469]
Step 5 of 9: imidazole glycerol-phosphate synthase (EC 4.3.2.10). Genes: hisF (NS354_04190, A0A147EQ66)
  5-[(5-phospho-1-deoxy-D-ribulos-1-ylimino)methylamino]-1-(5-phospho-beta-D-ribosyl)imidazole-4-carboxamide + L-glutamine = D-erythro-1-(imidazol-4-yl)glycerol 3-phosphate + 5-amino-1-(5-phospho-beta-D-ribosyl)imidazole-4-carboxamide + L-glutamate + H(+) [RHEA:24793]
Step 5 of 9: imidazole glycerol-phosphate synthase (EC 4.3.2.10); glutaminase (EC 3.5.1.2). Genes: NS354_03390 (A0A147EQL3)
  5-[(5-phospho-1-deoxy-D-ribulos-1-ylimino)methylamino]-1-(5-phospho-beta-D-ribosyl)imidazole-4-carboxamide + L-glutamine = D-erythro-1-(imidazol-4-yl)glycerol 3-phosphate + 5-amino-1-(5-phospho-beta-D-ribosyl)imidazole-4-carboxamide + L-glutamate + H(+) [RHEA:24793]
  L-glutamine + H2O = L-glutamate + NH4(+) [RHEA:15889]
Step 6 of 9: imidazoleglycerol-phosphate dehydratase (EC 4.2.1.19). Genes: hisB (NS354_03385, A0A147EQM1)
  D-erythro-1-(imidazol-4-yl)glycerol 3-phosphate = 3-(imidazol-4-yl)-2-oxopropyl phosphate + H2O [RHEA:11040]
Step 7 of 9: histidinol-phosphate transaminase (EC 2.6.1.9). Genes: hisC (NS354_03380, A0A147EQV4)
  L-histidinol phosphate + 2-oxoglutarate = 3-(imidazol-4-yl)-2-oxopropyl phosphate + L-glutamate [RHEA:23744]
Step 9 of 9: histidinol dehydrogenase (EC 1.1.1.23). Genes: hisD (NS354_03900, A0A147EQ92)
  L-histidinol + 2 NAD(+) + H2O = L-histidine + 2 NADH + 3 H(+) [RHEA:20641]
